# Glycine, serine and threonine metabolism - Tolumonas auensis
KEGG pathway tau00260
Organism: Tolumonas auensis (Prokaryotes > Bacteria > other Gammaproteobacteria > Tolumonas)
The steps and any description are KEGG's general ones. This genome's genes are matched to them by orthology.
Class: Metabolism > Amino acid metabolism

[Threonine biosynthesis, aspartate => homoserine => threonine (module M00018, complete in this genome)]
1. L-Aspartate => 4-Phospho-L-aspartate. ATP + L-Aspartate <=> ADP + 4-Phospho-L-aspartate (R00480, EC 2.7.2.4). Catalysed by aspartate kinase: Tola_2151; bifunctional aspartokinase / homoserine dehydrogenase 1: Tola_0621; bifunctional aspartokinase / homoserine dehydrogenase 2: Tola_0129.
2. 4-Phospho-L-aspartate => L-Aspartate 4-semialdehyde. L-Aspartate 4-semialdehyde + Orthophosphate + NADP+ <=> 4-Phospho-L-aspartate + NADPH + H+ (R02291, EC 1.2.1.11). Catalysed by aspartate-semialdehyde dehydrogenase: Tola_0884.
3. L-Aspartate 4-semialdehyde <=> L-Homoserine. L-Homoserine + NAD+ <=> L-Aspartate 4-semialdehyde + NADH + H+ (R01773, EC 1.1.1.3). Catalysed by bifunctional aspartokinase / homoserine dehydrogenase 1: Tola_0621; bifunctional aspartokinase / homoserine dehydrogenase 2: Tola_0129. Alternatively: L-Homoserine + NADP+ <=> L-Aspartate 4-semialdehyde + NADPH + H+ (R01775, EC 1.1.1.3). Catalysed by bifunctional aspartokinase / homoserine dehydrogenase 1: Tola_0621; bifunctional aspartokinase / homoserine dehydrogenase 2: Tola_0129.
4. L-Homoserine => O-Phospho-L-homoserine. ATP + L-Homoserine <=> ADP + O-Phospho-L-homoserine (R01771, EC 2.7.1.39). Catalysed by homoserine kinase: Tola_0622.
5. O-Phospho-L-homoserine => L-Threonine. O-Phospho-L-homoserine + H2O <=> L-Threonine + Orthophosphate (R01466, EC 4.2.3.1). Catalysed by threonine synthase: Tola_0623.

[Serine biosynthesis, glycerate-3P => serine (module M00020, complete in this genome)]
1. 3-Phospho-D-glycerate <=> 3-Phosphonooxypyruvate. 3-Phospho-D-glycerate + NAD+ <=> 3-Phosphonooxypyruvate + NADH + H+ (R01513, EC 1.1.1.95). Catalysed by D-3-phosphoglycerate dehydrogenase / 2-oxoglutarate reductase: Tola_1366.
2. 3-Phosphonooxypyruvate <=> O-Phospho-L-serine. O-Phospho-L-serine + 2-Oxoglutarate <=> 3-Phosphonooxypyruvate + L-Glutamate (R04173, EC 2.6.1.52). Catalysed by phosphoserine aminotransferase: Tola_1364.
3. O-Phospho-L-serine => L-Serine. O-Phospho-L-serine + H2O <=> L-Serine + Orthophosphate (R00582, EC 3.1.3.3). Catalysed by phosphoserine phosphatase: Tola_2596.

[Further reactions]
* Glycine <=> L-Serine. 5,10-Methylenetetrahydrofolate + Glycine + H2O <=> Tetrahydrofolate + L-Serine (R00945, EC 2.1.2.1). Catalysed by glycine hydroxymethyltransferase: Tola_2527.
* L-Serine => Pyruvate. L-Serine <=> Pyruvate + Ammonia (R00220, EC 4.3.1.17, 4.3.1.19). Catalysed by L-serine dehydratase: Tola_0442; threonine dehydratase: Tola_3094; L-serine/L-threonine ammonia-lyase: Tola_1497.
* Dihydrolipoylprotein => Lipoylprotein. Dihydrolipoylprotein + NAD+ <=> Lipoylprotein + NADH + H+ (R03815, EC 1.8.1.4). Catalysed by dihydrolipoyl dehydrogenase: Tola_1209, Tola_2574.
* L-Threonine => 2-Oxobutanoate. L-Threonine <=> 2-Oxobutanoate + Ammonia (R00996, EC 4.3.1.19). Catalysed by threonine dehydratase: Tola_3094; L-serine/L-threonine ammonia-lyase: Tola_1497.
* L-Serine => Phosphatidylserine. CDP-diacylglycerol + L-Serine <=> CMP + Phosphatidylserine (R01800, EC 2.7.8.8). Catalysed by CDP-diacylglycerol---serine O-phosphatidyltransferase: Tola_3003.
* L-Serine => L-Tryptophan. L-Serine + Indoleglycerol phosphate <=> L-Tryptophan + D-Glyceraldehyde 3-phosphate + H2O (R02722, EC 4.2.1.20). Catalysed by tryptophan synthase alpha chain: Tola_0939; tryptophan synthase beta chain: Tola_0940.
* D-Glycerate <=> Hydroxypyruvate. D-Glycerate + NAD+ <=> Hydroxypyruvate + NADH + H+ (R01388, EC 1.1.1.81). Catalysed by glyoxylate/hydroxypyruvate/2-ketogluconate reductase: Tola_1780, Tola_1794; glyoxylate/hydroxypyruvate reductase: Tola_0642.
* D-Glycerate <=> Hydroxypyruvate. D-Glycerate + NADP+ <=> Hydroxypyruvate + NADPH + H+ (R01392, EC 1.1.1.79, 1.1.1.81). Catalysed by glyoxylate/hydroxypyruvate/2-ketogluconate reductase: Tola_1780, Tola_1794; glyoxylate/hydroxypyruvate reductase: Tola_0642.
* D-Glycerate => 2-Phospho-D-glycerate. D-Glycerate + ATP <=> 2-Phospho-D-glycerate + ADP (R08572, EC 2.7.1.165). Catalysed by glycerate 2-kinase: Tola_2579.
* 2-Phospho-D-glycerate <=> 3-Phospho-D-glycerate (R01518, EC 5.4.2.12). Catalysed by 2,3-bisphosphoglycerate-independent phosphoglycerate mutase: Tola_0506.

[Modules complete in this genome]
* Serine biosynthesis, glycerate-3P => serine (M00020)
* Threonine biosynthesis, aspartate => homoserine => threonine (M00018)
